Protein modification > targeting peptide maturation > endomembrane system > gamma secretase complex > component PEN2
Quercus lobata, MapMan bin assignment (PLAZA 5.0)

Identifier: 18.11.1.5.3
Parent bin: Protein modification > targeting peptide maturation > endomembrane system > gamma secretase complex

Genes assigned to this bin (1):
- QL10p043584
